Pyridoxine 5'-phosphate biosynthesis in Alteromonas confluentis

Class: Cofactor biosynthesis. Proteins placed by automatic annotation (unreviewed entries).

Sub-pathway: pyridoxine 5'-phosphate from D-erythrose 4-phosphate
Step 1 of 5: erythrose-4-phosphate dehydrogenase (EC 1.2.1.72). Genes: epd (BFC18_21245, A0A1E7Z6V4)
  D-erythrose 4-phosphate + NAD(+) + H2O = 4-phospho-D-erythronate + NADH + 2 H(+) [RHEA:12056]
Step 2 of 5: 4-phosphoerythronate dehydrogenase (EC 1.1.1.290). Genes: pdxB (BFC18_11130, A0A1E7ZBZ3)
  4-phospho-D-erythronate + NAD(+) = (R)-3-hydroxy-2-oxo-4-phosphooxybutanoate + NADH + H(+) [RHEA:18829]
Step 3 of 5: phosphoserine transaminase (EC 2.6.1.52). Genes: serC (BFC18_00995, A0A1E7Z593)
  4-(phosphooxy)-L-threonine + 2-oxoglutarate = (R)-3-hydroxy-2-oxo-4-phosphooxybutanoate + L-glutamate [RHEA:16573]
  O-phospho-L-serine + 2-oxoglutarate = 3-phosphooxypyruvate + L-glutamate [RHEA:14329]
Step 4 of 5: 4-hydroxythreonine-4-phosphate dehydrogenase (EC 1.1.1.262). Genes: pdxA (BFC18_05175, A0A1E7ZF60)
  4-(phosphooxy)-L-threonine + NAD(+) = 3-amino-2-oxopropyl phosphate + CO2 + NADH [RHEA:32275]
Step 5 of 5: pyridoxine 5'-phosphate synthase (EC 2.6.99.2). Genes: pdxJ (BFC18_05220, A0A1E7ZF12)
  3-amino-2-oxopropyl phosphate + 1-deoxy-D-xylulose 5-phosphate = pyridoxine 5'-phosphate + phosphate + 2 H2O + H(+) [RHEA:15265]
